UTP and CTP dephosphorylation I

Organism: Vitis vinifera
Source: GrapeCyc enzyme list, placed on PMN pathways by enzyme name (computationally predicted pathway/genome database)

Identifier: PWY-7185
Synonyms: pyrimidine nucleotides dephosphorylation
Pathway class: UTP and CTP Dephosphorylation
Linked pathways: UTP -> superpathway of pyrimidine ribonucleotides de novo biosynthesis
Evidence in the reference record: computational

Summary (from the reference record of this pathway):
General Background The de novo pathway of pyrimidine nucleotide synthesis produces only the uridine ribonucleotide UMP. All other ribo- and deoxyribonucleotides have to be derived from that nucleotide. Neither UMP nor UDP can be directly converted to CMP or CDP, respectively. The only uridine-based nucleotide that can be converted to a cytidine-based nucleotide is the triphosphate form UTP. Thus the conversion of uridine-based nucleotides to cytidine-based nucleotides involves the phosphorylation of the de novo-synthesized UMP to UTP and its conversion to CTP (see UTP and CTP de novo biosynthesis). Since the mono- and diphosphate forms are essential for protein and lipid glycosylation reactions (for example, in compounds such as CDP-glycerol and CMP-3-deoxy-β-D-manno-octulosonate), nucleotide triphosphates need to be dephosphorylated to the mono- and diphosphate forms. There are many enzymes that catalyze phosphorylation, dephosphorylation, and amination of pyrimidine nucleotides, and these enzymes are often restricted to specific taxonomic groups. Thus, several pathway variants exist in MetaCyc to describe these transformations. About This Pathway This pathway is predicted to occur only in eukaryotes and thermophilic bacteria and archaea, since one of its key enzymes, EC 3.6.1.15, nucleoside-triphosphatase, is not present in mesophilic bacteria (note that in this pathway display, the reactions of this enzyme are actually labeled as [EC 3.6.1.5]). This enzyme removes the terminal phosphate group from nucleoside triphosphates, generating the corresponding diphophates. Even though the enzymes EC 6.3.4.2, CTP synthase (glutamine hydrolysing), CTP synthase, and EC 3.1.3.5, 5′-nucleotidase, 5′-nucleotidase, have not been studied in plants at this time, they are predicted to function in them [PMID 16669783].

Reaction steps:
1. 2 H2O + UTP => 2 H+ + 2 phosphate + UMP (EC 3.6.1.5; RXN-12199)
   no enzyme is linked to this step in the database
2. UMP + H2O => uridine + phosphate (EC 3.1.3.5; RXN-14025)
   no enzyme is linked to this step in the database
3. 2 H2O + CTP => 2 H+ + 2 phosphate + CMP (EC 3.6.1.5; RXN-12200)
   no enzyme is linked to this step in the database
4. CMP + H2O => cytidine + phosphate (EC 3.1.3.91, 3.1.3.5; RXN-14026)
   no enzyme is linked to this step in the database
5. ATP + UTP + L-glutamine + H2O => 2 H+ + ADP + phosphate + CTP + L-glutamate (EC 6.3.4.2; CTPSYN-RXN)
   enzyme: CTP synthetase, encoded by Vitvi01g01236, Vitvi13g00574, Vitvi19g01776, Vitvi07g00387

Genes (4): Vitvi01g01236, Vitvi13g00574, Vitvi19g01776, Vitvi07g00387
